L-leucine biosynthesis

Organism: Catharanthus roseus
Source: CroseusCyc enzyme list, placed on PMN pathways by enzyme name (computationally predicted pathway/genome database)

Reactions in order:
1. acetyl-CoA + 3-methyl-2-oxobutanoate + H2O => (2S)-2-isopropylmalate + coenzyme A + H+ (EC 2.3.3.13; 2-ISOPROPYLMALATESYN-RXN)
   enzyme: 2-isopropylmalate synthase, encoded by CRO_104126, CRO_122409
2. (2S)-2-isopropylmalate <=> 2-isopropylmaleate + H2O (EC 4.2.1.33; 3-ISOPROPYLMALISOM-RXN)
   enzyme: (2S)-2-isopropylmalate hydro-lyase (2-isopropylmaleate-forming), encoded by CRO_131887, CRO_119869
3. 2-isopropylmaleate + H2O <=> (2R,3S)-3-isopropylmalate (EC 4.2.1.33; RXN-8991)
   enzyme: 3-isopropylmalate dehydratase, encoded by CRO_131887, CRO_119869
4. (2R,3S)-3-isopropylmalate + NAD+ => (2S)-2-isopropyl-3-oxosuccinate + NADH + H+ (EC 1.1.1.85; 3-ISOPROPYLMALDEHYDROG-RXN)
   enzyme: 3-isopropylmalate dehydrogenase, encoded by CRO_118770
5. H+ + (2S)-2-isopropyl-3-oxosuccinate => 4-methyl-2-oxopentanoate + CO2 (RXN-7800; spontaneous)
6. L-glutamate + 4-methyl-2-oxopentanoate <=> L-leucine + 2-oxoglutarate (EC 2.6.1.6, 2.6.1.42; BRANCHED-CHAINAMINOTRANSFERLEU-RXN)
   enzyme: leucine transaminase, encoded by CRO_105741, CRO_126915, CRO_119626, CRO_128479, CRO_129937, CRO_129938

Genes (11): CRO_104126, CRO_122409, CRO_131887, CRO_119869, CRO_118770, CRO_105741, CRO_126915, CRO_119626, CRO_128479, CRO_129937, CRO_129938

Identifier: LEUSYN-PWY
Pathway class: L-leucine Biosynthesis
Part of: superpathway of branched chain amino acid biosynthesis
Linked pathways: 3-methyl-2-oxobutanoate -> L-valine biosynthesis
Evidence in the reference record: experimental

Summary (from the reference record of this pathway):
All three branched-chain amino acids, leucine, isoleucine and valine, are essential amino acids, which human and animals must obtain from their diet. The biosynthesis pathways in plants are largely inferred from microbial pathways. Valine and leucine are both derived from pyruvate. Their biosynthesis shares the same initial steps. On the other hand, isoleucine is derived from threonine. However, the isoleucine biosynthesis pathway is almost parallel to valine biosynthesis, except for its first step which involves a threonine deaminase. These two pathways share four common enzymes, each enzyme has dual substrate specificity. Many steps in the branched-chain amino acid biosynthesis pathways are commercially significant targets for herbicides. They include threonine deaminase, acetolactate synthase, and ketol-acid reductoisomerase. This pathway occurs in plastids.
